Molybdopterin biosynthesis in Steinernema glaseri

Class: Cofactor biosynthesis. Proteins placed by automatic annotation (unreviewed entries).

Member: molybdopterin synthase (EC 2.8.1.12). Genes: A0A1I7YTR2
  2 [molybdopterin-synthase sulfur-carrier protein]-C-terminal-Gly-aminoethanethioate + cyclic pyranopterin phosphate + H2O = molybdopterin + 2 [molybdopterin-synthase sulfur-carrier protein]-C-terminal Gly-Gly + 2 H(+) [RHEA:26333]
Member: molybdopterin molybdotransferase (EC 2.10.1.1); molybdopterin adenylyltransferase (EC 2.7.7.75). Genes: A0A1I7YAF6
  adenylyl-molybdopterin + molybdate = Mo-molybdopterin + AMP + H(+) [RHEA:35047]
  molybdopterin + ATP + H(+) = adenylyl-molybdopterin + diphosphate [RHEA:31331]
Member: cyclic pyranopterin monophosphate synthase (EC 4.6.1.17). Genes: A0A1I8APS2
  (8S)-3',8-cyclo-7,8-dihydroguanosine 5'-triphosphate = cyclic pyranopterin phosphate + diphosphate [RHEA:49580]
Member: cyclic pyranopterin monophosphate synthase (EC 4.6.1.17); GTP 3',8-cyclase (EC 4.1.99.22). Genes: A0A1I8ARP6
  (8S)-3',8-cyclo-7,8-dihydroguanosine 5'-triphosphate = cyclic pyranopterin phosphate + diphosphate [RHEA:49580]
  GTP + AH2 + S-adenosyl-L-methionine = (8S)-3',8-cyclo-7,8-dihydroguanosine 5'-triphosphate + 5'-deoxyadenosine + L-methionine + A + H(+) [RHEA:49576]
